Organism: Medicago truncatula
Source: MapMan bin assignment (PLAZA 5.0)

MPP10 module (3):
Medtr3g019370, Medtr4g105590, Medtr8g102530

Factor (1):
Medtr1g090877

Factor (4):
Medtr7g091790, Medtr8g058740, Medtr7g108730, Medtr3g113240

Factor (1):
Medtr4g094380

Factor (1):
Medtr5g078780

Factor (1):
Medtr2g066050

Factor (1):
Medtr5g087910

UtpA module (4):
Medtr1g017880, Medtr1g089260, Medtr5g092370, Medtr8g014080

UtpB module (7):
Medtr2g009800 Medtr2g101620 Medtr4g105700 Medtr4g123597 Medtr4g132340 Medtr6g093060 Medtr7g076230

UtpC module (6):
Medtr4g051625, Medtr1g090650, Medtr5g020190, Medtr8g085830, Medtr8g085800, Medtr1g110810

Factor (1):
Medtr5g025980

Factor (3):
Medtr1g442830, Medtr1g442820, Medtr1g064300

Factor (1):
Medtr1g022960

Factor (1):
Medtr2g029940

Factor (1):
Medtr1g054710

MapMan bin: Protein biosynthesis > ribosome biogenesis > small ribosomal subunit (SSU) > SSU processome > pre-40S ribosomal subunit nuclear assembly
Identifier: 17.1.3.2.1
Parent bin: Protein biosynthesis > ribosome biogenesis > small ribosomal subunit (SSU) > SSU processome
Child terms with annotated genes: Protein biosynthesis > ribosome biogenesis > small ribosomal subunit (SSU) > SSU processome > pre-40S ribosomal subunit nuclear assembly > MPP10 module (3); Protein biosynthesis > ribosome biogenesis > small ribosomal subunit (SSU) > SSU processome > pre-40S ribosomal subunit nuclear assembly > assembly factor (UTP7) (1); Protein biosynthesis > ribosome biogenesis > small ribosomal subunit (SSU) > SSU processome > pre-40S ribosomal subunit nuclear assembly > assembly factor (UTP14) (4); Protein biosynthesis > ribosome biogenesis > small ribosomal subunit (SSU) > SSU processome > pre-40S ribosomal subunit nuclear assembly > assembly factor (UTP11) (1); Protein biosynthesis > ribosome biogenesis > small ribosomal subunit (SSU) > SSU processome > pre-40S ribosomal subunit nuclear assembly > assembly factor (NOC4) (1); Protein biosynthesis > ribosome biogenesis > small ribosomal subunit (SSU) > SSU processome > pre-40S ribosomal subunit nuclear assembly > assembly factor (SWA3/RH36) (1); Protein biosynthesis > ribosome biogenesis > small ribosomal subunit (SSU) > SSU processome > pre-40S ribosomal subunit nuclear assembly > assembly factor (FAP7) (1); Protein biosynthesis > ribosome biogenesis > small ribosomal subunit (SSU) > SSU processome > pre-40S ribosomal subunit nuclear assembly > UtpA module (4); Protein biosynthesis > ribosome biogenesis > small ribosomal subunit (SSU) > SSU processome > pre-40S ribosomal subunit nuclear assembly > UtpB module (7); Protein biosynthesis > ribosome biogenesis > small ribosomal subunit (SSU) > SSU processome > pre-40S ribosomal subunit nuclear assembly > UtpC module (6); Protein biosynthesis > ribosome biogenesis > small ribosomal subunit (SSU) > SSU processome > pre-40S ribosomal subunit nuclear assembly > assembly factor (ENP1) (1); Protein biosynthesis > ribosome biogenesis > small ribosomal subunit (SSU) > SSU processome > pre-40S ribosomal subunit nuclear assembly > assembly factor (UTP2/NOP14) (3); Protein biosynthesis > ribosome biogenesis > small ribosomal subunit (SSU) > SSU processome > pre-40S ribosomal subunit nuclear assembly > assembly factor (Sof1) (1); Protein biosynthesis > ribosome biogenesis > small ribosomal subunit (SSU) > SSU processome > pre-40S ribosomal subunit nuclear assembly > assembly factor (Rrp9/YAO1) (1); Protein biosynthesis > ribosome biogenesis > small ribosomal subunit (SSU) > SSU processome > pre-40S ribosomal subunit nuclear assembly > assembly factor (RRP5) (1)
